Pathway: Carbapenem biosynthesis - Ochrobactrum sp. MT180101
KEGG pathway ocr00332
Organism: Ochrobactrum sp. MT180101 (Prokaryotes > Bacteria > Alphaproteobacteria > Ochrobactrum)
Genes are placed on KEGG's reference pathway by orthology. The organism may not use every step.
Class: Metabolism > Biosynthesis of other secondary metabolites

Carbapenems are broad-spectrum beta-lactam antibiotics, which are often considered as the antibiotics of last resort. A naturally occurring carbapenem, thienamycin, was first discovered in Streptomyces cattleya. This diagram shows how a simple carbapenem, carbapenem-3-carboxylate, is synthesized from malonyl-CoA and pyrroline-5-carboxylate. For structurally complex carbapenems, such as thienamycin, olivanic acid, epi-thienamycin and carbapenems of the OA-6129 group, uncertainty remains about the mechanism and timing for the inversion of the C-5 carbapenam bridgehead, the desaturation of the C-2/C-3 bond and the attachment of the C-2 and C-6 side chains.

[Reactions]
  L-Glutamate => L-Glutamyl 5-phosphate. ATP + L-Glutamate <=> ADP + L-Glutamyl 5-phosphate (R00239, EC 2.7.2.11). Catalysed by glutamate 5-kinase: HGK82_10770.
  L-Glutamyl 5-phosphate => L-Glutamate 5-semialdehyde. L-Glutamate 5-semialdehyde + Orthophosphate + NADP+ <=> L-Glutamyl 5-phosphate + NADPH + H+ (R03313, EC 1.2.1.41). Catalysed by glutamate-5-semialdehyde dehydrogenase: HGK82_10765.

[Compounds on the reference map, across all species]
CoA; L-Glutamate; Malonyl-CoA; L-Cysteine; L-Proline; Pantetheine; Pantetheine 4'-phosphate; L-Glutamate 5-semialdehyde; L-Glutamyl 5-phosphate; (S)-1-Pyrroline-5-carboxylate; Thienamycin; (5R)-Carbapen-2-em-3-carboxylate; Epithienamycin E; (2S,5S)-trans-Carboxymethylproline; (3S,5S)-Carbapenam-3-carboxylic acid; 8-Dehydroxythienamycin; Northienamycin; OA-6129 B1; OA-6129 B2; N-Acetylthienamycin; Epithienamycin F; OA-6129 A; OA-6129 C; MM 4550; Deacetylepithienamycin F; C20817; C20818; C20819; 2,3-Dihydrothienamycin; C20821; C20822; C20823

[Related pathways]
  Arginine and proline metabolism
